CDP-diacylglycerol biosynthesis in Leiothrix lutea

Class: Phospholipid metabolism. Proteins placed by automatic annotation (unreviewed entries).

Sub-pathway: CDP-diacylglycerol from sn-glycerol 3-phosphate
Step 3 of 3: phosphatidate cytidylyltransferase (EC 2.7.7.41). Genes: Cds2 (LEILUT_R08195, A0A7L2A2B3)
  a 1,2-diacyl-sn-glycero-3-phosphate + CTP + H(+) = a CDP-1,2-diacyl-sn-glycerol + diphosphate [RHEA:16229]
  1-hexadecanoyl-2-(5Z,8Z,11Z,14Z-eicosatetraenoyl)-sn-glycero-3-phosphate + CTP + H(+) = 1-hexadecanoyl-2-(5Z,8Z,11Z,14Z-eicosatetraenoyl)-sn-glycero-3-cytidine-5'-diphosphate + diphosphate [RHEA:45652]
  1,2-di-(9Z-octadecenoyl)-sn-glycero-3-phosphate + CTP + H(+) = 1,2-di-(9Z-octadecenoyl)-sn-glycero-3-cytidine-5'-diphosphate + diphosphate [RHEA:45676]
  1-octadecanoyl-2-(4Z,7Z,10Z,13Z,16Z,19Z-docosahexaenoyl)-sn-glycero-3-phosphate + CTP + H(+) = 1-octadecanoyl-2-(4Z,7Z,10Z,13Z,16Z,19Z-docosahexaenoyl)-sn-glycero-3-cytidine-5'-diphosphate + diphosphate [RHEA:45668]
  1,2-di-(9Z,12Z-octadecadienoyl)-sn-glycero-3-phosphate + CTP + H(+) = 1,2-di-(9Z,12Z-octadecadienoyl)-sn-glycero-3-cytidine-5'-diphosphate + diphosphate [RHEA:45672]
  1,2-di-(5Z,8Z,11Z,14Z)-eicosatetraenoyl-sn-glycero-3-phosphate + CTP + H(+) = 1,2-di-(5Z,8Z,11Z,14Z-eicosatetraenoyl)-sn-glycero-3-cytidine-5'-diphosphate + diphosphate [RHEA:45656]
  1-octadecanoyl-2-(5Z,8Z,11Z,14Z-eicosatetraenoyl)-sn-glycero-3-phosphate + CTP + H(+) = 1-octadecanoyl-2-(5Z,8Z,11Z,14Z-eicosatetraenoyl)-sn-glycero-3-cytidine-5'-diphosphate + diphosphate [RHEA:45648]
  1-octadecanoyl-2-(9Z,12Z-octadecadienoyl)-sn-glycero-3-phosphate + CTP + H(+) = 1-octadecanoyl-2-(9Z,12Z-octadecadienoyl)-sn-glycero-3-cytidine-5'-diphosphate + diphosphate [RHEA:45660]
  1-octadecanoyl-2-(9Z-octadecenoyl)-sn-glycero-3-phosphate + CTP + H(+) = 1-octadecanoyl-2-(9Z-octadecenoyl)-sn-glycero-3-cytidine-5'-diphosphate + diphosphate [RHEA:45664]

Not placed at a step:
Other members. Genes: Tamm41 (LEILUT_R11622, A0A7L1ZB53), Cds1 (LEILUT_R13996, A0A7L1ZVN9)
